Molybdopterin biosynthesis in Planktothrix agardhii NIVA-CYA 126/8

Class: Cofactor biosynthesis. Proteins placed by automatic annotation (unreviewed entries).

Member: molybdopterin molybdotransferase (EC 2.10.1.1). Genes: moeA (A19Y_4197, A0A073CL85)
  adenylyl-molybdopterin + molybdate = Mo-molybdopterin + AMP + H(+) [RHEA:35047]
Member: GTP 3',8-cyclase (EC 4.1.99.22). Genes: moaA (A19Y_1166, A0A073CQG4)
  GTP + AH2 + S-adenosyl-L-methionine = (8S)-3',8-cyclo-7,8-dihydroguanosine 5'-triphosphate + 5'-deoxyadenosine + L-methionine + A + H(+) [RHEA:49576]
Member: cyclic pyranopterin monophosphate synthase (EC 4.6.1.17). Genes: moaC (A19Y_4571, A0A073CMQ9)
  (8S)-3',8-cyclo-7,8-dihydroguanosine 5'-triphosphate = cyclic pyranopterin phosphate + diphosphate [RHEA:49580]
Other members. Genes: A19Y_0137 (A0A073CAS0), moaB (A19Y_2723, A0A073CH12)
